LPS lipid A biosynthesis in Auraticoccus monumenti

Class: Bacterial outer membrane biogenesis. Proteins placed by automatic annotation (unreviewed entries).

Member: glucosamine-1-phosphate N-acetyltransferase (EC 2.3.1.157); UDP-N-acetylglucosamine diphosphorylase (EC 2.7.7.23). Genes: glmU (SAMN04489747_2060, A0A1G6YNN7)
  alpha-D-glucosamine 1-phosphate + acetyl-CoA = N-acetyl-alpha-D-glucosamine 1-phosphate + CoA + H(+) [RHEA:13725]
  N-acetyl-alpha-D-glucosamine 1-phosphate + UTP + H(+) = UDP-N-acetyl-alpha-D-glucosamine + diphosphate [RHEA:13509]
